EMBL GEMs Streptomyces sparsogenes ATCC 25498: Cysteine Metabolism
Organism: Streptomyces sparsogenes ATCC 25498
9 reactions and 15 genes.
The model file names no subsystems; reactions are grouped by the subsystem or pathway that their identifiers have in BiGG, VMH, KEGG or MetaCyc, so a group may be only a fragment of its pathway.

- Cys-Gly + H2O => L-Cysteine + Glycine in the cytosol. Alanyl aminopeptidase (cys-gly) (EC 3.4.13.18), encoded by WP_065958647.1 or WP_065959395.1.
- L-Cysteine + H2O => Hydrogen sulfide + Ammonium + Pyruvate in the cytosol. Cysteine Desulfhydrase (EC 4.4.1.8), encoded by WP_065961959.1.
- O-Acetyl-L-serine + Hydrogen sulfide => Acetate + L-Cysteine + H+ in the cytosol. Cysteine synthase (EC 2.5.1.65), encoded by WP_065959810.1 or WP_065960006.1 or WP_065962179.1 or WP_065966002.1.
- ATP + GTP + H2O + Sulfate => Adenosine 5'-phosphosulfate + GDP + Phosphate + Diphosphate in the cytosol. Sulfate adenyltransferase (EC 2.7.7.4), encoded by WP_065962966.1 or (WP_065965606.1 and WP_065965615.1).
- Adenosine 5'-phosphosulfate + ATP => ADP + H+ + 3'-Phosphoadenylyl sulfate in the cytosol. Adenylyl-sulfate kinase (EC 2.7.1.25), encoded by WP_076970666.1 or (WP_065965606.1 and WP_065965615.1).
- 3'-Phosphoadenylyl sulfate + Reduced thioredoxin => 2 H+ + Adenosine 3',5'-bisphosphate + Sulfite + Oxidized thioredoxin in the cytosol. Phosphoadenylyl-sulfate reductase (thioredoxin) (EC 1.8.4.8), encoded by WP_065958955.1 or WP_065964709.1 or WP_065965607.1.
- H2O + Adenosine 3',5'-bisphosphate => AMP + Phosphate in the cytosol. 3',5'-bisphosphate nucleotidase (EC 3.1.3.7), no gene assigned.
- 2 Reduced glutathione + S-Sulfo-L-cysteine => L-Cysteine + Oxidized glutathione + H+ + Sulfite in the cytosol. S-sulfo-L-cysteine sulfite lyase, no gene assigned.
- Acetyl-CoA + L-Serine <=> O-Acetyl-L-serine + Coenzyme A in the cytosol. Serine O-acetyltransferase (EC 2.3.1.30), encoded by WP_065958398.1.

Genes: WP_076970666.1, WP_065965606.1, WP_065965615.1, WP_065958647.1, WP_065959395.1, WP_065961959.1, WP_065959810.1, WP_065960006.1, WP_065962179.1, WP_065966002.1, WP_065958955.1, WP_065964709.1, WP_065965607.1, WP_065962966.1, WP_065958398.1